MapMan bin: Protein biosynthesis > ribosome biogenesis > large ribosomal subunit (LSU) > LSU proteome > component RPL27a
Species: Zostera marina
Database: MapMan bin assignment (PLAZA 5.0)
Identifier: 17.1.2.1.28
Parent bin: Protein biosynthesis > ribosome biogenesis > large ribosomal subunit (LSU) > LSU proteome

Genes assigned to this bin (2):
- Zosma02g22850
- Zosma04g00890
